L-serine biosynthesis in Salmonella enterica subsp. enterica serovar Typhi

Class: Amino-acid biosynthesis. Proteins placed by automatic annotation (unreviewed entries).

Sub-pathway: L-serine from 3-phospho-D-glycerate
Step 1 of 3: phosphoglycerate dehydrogenase (EC 1.1.1.95); 2-oxoglutarate reductase (EC 1.1.1.399). Genes: serA (t2980, Q8Z3W3)
  (2R)-3-phosphoglycerate + NAD(+) = 3-phosphooxypyruvate + NADH + H(+) [RHEA:12641]
  (R)-2-hydroxyglutarate + NAD(+) = 2-oxoglutarate + NADH + H(+) [RHEA:49612]
Step 3 of 3: phosphoserine phosphatase (EC 3.1.3.3). Genes: serB (t4617, Q8XFZ5), serB (STY2431, Q8Z598)
  O-phospho-D-serine + H2O = D-serine + phosphate [RHEA:24873]
  O-phospho-L-serine + H2O = L-serine + phosphate [RHEA:21208]

Not placed at a step:
Other members. Genes: t0658 (A0A0H2VMF8)
